Chorismate biosynthesis in Panacagrimonas perspica

Class: Metabolic intermediate biosynthesis. Proteins placed by automatic annotation (unreviewed entries).

Sub-pathway: chorismate from D-erythrose 4-phosphate and phosphoenolpyruvate
Step 1 of 7: 3-deoxy-7-phosphoheptulonate synthase (EC 2.5.1.54). Genes: DFR24_2450 (A0A4S3K5S5)
  D-erythrose 4-phosphate + phosphoenolpyruvate + H2O = 7-phospho-2-dehydro-3-deoxy-D-arabino-heptonate + phosphate [RHEA:14717]
Step 2 of 7: 3-dehydroquinate synthase (EC 4.2.3.4). Genes: aroB (DFR24_2557, A0A4R7P427)
  7-phospho-2-dehydro-3-deoxy-D-arabino-heptonate = 3-dehydroquinate + phosphate [RHEA:21968]
Step 3 of 7: 3-dehydroquinate dehydratase (EC 4.2.1.10). Genes: aroQ (DFR24_2202, A0A4R7PFA1)
  3-dehydroquinate = 3-dehydroshikimate + H2O [RHEA:21096]
Step 4 of 7: shikimate dehydrogenase (NADP(+)) (EC 1.1.1.25). Genes: aroE (DFR24_2403, A0A4R7P2T4)
  shikimate + NADP(+) = 3-dehydroshikimate + NADPH + H(+) [RHEA:17737]
Step 5 of 7: shikimate kinase (EC 2.7.1.71). Genes: aroK (DFR24_2558, A0A4R7P367), aroK (DFR24_2359, A0A4S3K6P8)
  shikimate + ATP = 3-phosphoshikimate + ADP + H(+) [RHEA:13121]
Step 6 of 7: 3-phosphoshikimate 1-carboxyvinyltransferase (EC 2.5.1.19). Genes: aroA (DFR24_0626, A0A4R7PC26)
  3-phosphoshikimate + phosphoenolpyruvate = 5-O-(1-carboxyvinyl)-3-phosphoshikimate + phosphate [RHEA:21256]
Step 7 of 7: chorismate synthase (EC 4.2.3.5). Genes: aroC (DFR24_1917, A0A4R7PFP8)
  5-O-(1-carboxyvinyl)-3-phosphoshikimate = chorismate + phosphate [RHEA:21020]
